Pathway: Integrated stress response (ISR) signaling pathway - Thiomicrorhabdus lithotrophica
KEGG pathway tlh04156
Organism: Thiomicrorhabdus lithotrophica (Prokaryotes > Bacteria > other Gammaproteobacteria > Thiomicrorhabdus)
Derived from the reference map by orthology, which does not show that the pathway is active here.
Class: Cellular Processes > Cell growth and death

## Genes
* htpG (NR989_03285): molecular chaperone HtpG [K04079]
* NR989_02300: tRNA-Met [K14230]
* NR989_07635: tRNA-Met [K14230]
* NR989_09780: tRNA-Ile [K14230]
* dnaK (NR989_04315): molecular chaperone DnaK [K04043]
* groL (NR989_02095): chaperonin GroEL [K04077; EC 5.6.1.7]
